Protein lipoylation via exogenous pathway in Naegleria gruberi

Class: Protein modification. Proteins placed by automatic annotation (unreviewed entries).

Sub-pathway: protein N(6)-(lipoyl)lysine from lipoate
Step 1 of 2: lipoate--protein ligase (EC 6.3.1.20). Genes: NAEGRDRAFT_72499 (D2VU11)
  L-lysyl-[lipoyl-carrier protein] + (R)-lipoate + ATP = N(6)-[(R)-lipoyl]-L-lysyl-[lipoyl-carrier protein] + AMP + diphosphate + H(+) [RHEA:49288]
